# Coenzyme metabolism > chlorophyll metabolism > chlorophyll biosynthesis > magnesium-chelatase complex > component CHLH

Organism: Amborella trichopoda
Source: MapMan bin assignment (PLAZA 5.0)

Genes assigned to this bin (1):
- ATR0626G393

Identifier: 7.13.1.1.2
Parent bin: Coenzyme metabolism > chlorophyll metabolism > chlorophyll biosynthesis > magnesium-chelatase complex
